Asah1
Organism: Rattus norvegicus (translated from human by orthology)
Identifier: A0A0G2K8T0

Regulation collected from pathway and interaction resources:
- Signalling regulators without a cited paper, each inhibits Asah1: A6K2B2, Gnb1 [Wang]; Gnai1 [Cui2007, Wang]
- Signalling regulators without a cited paper, each activates Asah1: A6K871, Gnas [Cui2007, Wang]; Adrb2, Creb1, Ptger1 [Wang]
- Creb1 (Cyclic AMP-responsive element-binding protein 1) induces transcription of Asah1 [NTNU.Curated; PMID 19298866]
- E2f4 regulates transcription of Asah1 [HTRIdb; PMID 17531812]
- Klf6 (Krueppel-like factor 6) induces transcription of Asah1 [TRRUST, DoRothEA confidence D; PMID 16500425]
- Tfe3 induces transcription of Asah1 [GOA; PMID 21209915]
- Binding partners, no direction known: A0A8I5Y5L2 [Cui2007, Wang]; Cap1 [Cui2007, Wang]; Lpar3 [Cui2007, Wang]; Setdb1 [HPRD, SPIKE; PMID 16169070]; Smpd1 [Cui2007, HPRD, Wang; PMID 12815059]; Sphk1 [Cui2007, Wang]; Tsc22d1 [HPRD, SPIKE; PMID 16169070]